Pathway: Various types of N-glycan biosynthesis - Diospyros lotus (date-plum)
KEGG pathway dlt00513
Organism: Diospyros lotus (date-plum) (Eukaryotes > Plants > Eudicots > Ebony family)
Genes are placed on KEGG's reference pathway by orthology. The organism may not use every step.
Only part of this genome's gene assignments is listed here.
Class: Metabolism > Glycan biosynthesis and metabolism

Reactions
(Glc)3 (GlcNAc)2 (Man)9 (PP-Dol)1 + Protein asparagine => Dolichyl diphosphate + (Glc)3 (GlcNAc)2 (Man)9 (Asn)1. Protein asparagine + G00008 <=> Dolichyl diphosphate + G00009 (R05976, EC 2.4.99.18). Catalysed by dolichyl-diphosphooligosaccharide---protein glycosyltransferase subunit 4: 127791997; dolichyl-diphosphooligosaccharide---protein glycosyltransferase: 127794262, 127806029; dolichyl-diphosphooligosaccharide---protein glycosyltransferase subunit 2 (ribophorin II): 127786716; dolichyl-diphosphooligosaccharide---protein glycosyltransferase subunit DAD1/OST2: 127813739; dolichyl-diphosphooligosaccharide---protein glycosyltransferase subunit DDOST/WBP1: 127803898; dolichyl-diphosphooligosaccharide---protein glycosyltransferase subunit MAGT1/TUSC3: 127794503; oligosaccharyltransferase complex subunit OSTC: 127795675; transmembrane protein 258: 127793843; dolichyl-diphosphooligosaccharide--protein glycosyltransferase subunit KCP2: 127808151.
(GlcNAc)2 (Man)9 (Asn)1 => (GlcNAc)2 (Man)8 (Asn)1. H2O + G00011 <=> D-Mannose + G10694 (R06722, EC 3.2.1.209). Catalysed by endoplasmic reticulum Man9GlcNAc2 1,2-alpha-mannosidase: 127792906.
(GlcNAc)2 (Man)8 (Asn)1 => (GlcNAc)2 (Man)5 (Asn)1. G10694 + 3 H2O <=> G00012 + 3 D-Mannose (R12479, EC 3.2.1.113). Catalysed by mannosyl-oligosaccharide alpha-1,2-mannosidase: 127794854.
(GlcNAc)2 (Man)5 (Asn)1 => (GlcNAc)3 (Man)5 (Asn)1. UDP-N-acetyl-D-glucosamine + G00012 <=> UDP + G00013 (R05983, EC 2.4.1.101). Catalysed by alpha-1,3-mannosyl-glycoprotein beta-1,2-N-acetylglucosaminyltransferase: 127802638.
(GlcNAc)3 (Man)5 (Asn)1 => (GlcNAc)3 (Man)3 (Asn)1. G00013 + 2 H2O <=> G00014 + 2 alpha-D-Mannose (R05984, EC 3.2.1.114). Catalysed by alpha-mannosidase II: 127803433.
(GlcNAc)3 (Man)3 (Asn)1 => (GlcNAc)4 (Man)3 (Asn)1. UDP-N-acetyl-D-glucosamine + G00014 <=> UDP + G00015 (R05985, EC 2.4.1.143). Catalysed by alpha-1,6-mannosyl-glycoprotein beta-1,2-N-acetylglucosaminyltransferase: 127792451.
(GlcNAc)4 (Man)3 (Asn)1 => (GlcNAc)4 (Man)3 (Xyl)1 (Asn)1. UDP-D-xylose + G00015 <=> UDP + G00179 (R06016, EC 2.4.2.38). Catalysed by glycoprotein 2-beta-D-xylosyltransferase: 127812048.
(GlcNAc)4 (Man)3 (Xyl)1 (Asn)1 => (GlcNAc)4 (LFuc)1 (Man)3 (Xyl)1 (Asn)1. GDP-L-fucose + G00179 <=> GDP + G13056 (R09318, EC 2.4.1.214). Catalysed by glycoprotein 3-alpha-L-fucosyltransferase: 127801549.
(GlcNAc)3 (LFuc)1 (Man)3 (Asn)1 => (GlcNAc)3 (LFuc)2 (Man)3. GDP-L-fucose + G10770 <=> GDP + G05477 (R11318, EC 2.4.1.214). Catalysed by glycoprotein 3-alpha-L-fucosyltransferase: 127801549.
UDP-N-acetyl-D-glucosamine + N-Acetyl-D-glucosaminyldiphosphodolichol <=> UDP + N,N'-Chitobiosyldiphosphodolichol (R05970, EC 2.4.1.141). Catalysed by beta-1,4-N-acetylglucosaminyltransferase: 127801487, 127806042; beta-1,4-N-acetylglucosaminyltransferase: 127808910.
GDP-D-mannose + N,N'-Chitobiosyldiphosphodolichol <=> GDP + G00003 (R05972, EC 2.4.1.142). Catalysed by beta-1,4-mannosyltransferase: 127792690.
GDP-D-mannose + G00003 <=> GDP + G00004 (R05973, EC 2.4.1.132). Catalysed by alpha-1,3/alpha-1,6-mannosyltransferase: 127787185, 127792428.
G00005 + GDP-D-mannose <=> G10526 + GDP (R06127, EC 2.4.1.131). Catalysed by alpha-1,2-mannosyltransferase: 127806517.
G10526 + GDP-D-mannose <=> G00006 + GDP (R06128, EC 2.4.1.131). Catalysed by alpha-1,2-mannosyltransferase: 127806517.
GDP-D-mannose + G00004 <=> GDP + G00005 (R06238, EC 2.4.1.257). Catalysed by alpha-1,3/alpha-1,6-mannosyltransferase: 127787185, 127792428.
Dolichyl phosphate D-mannose + G00006 <=> Dolichyl phosphate + G10595 (R06258, EC 2.4.1.258). Catalysed by alpha-1,3-mannosyltransferase: 127807215.
Dolichyl phosphate D-mannose + G10596 <=> Dolichyl phosphate + G10597 (R06260, EC 2.4.1.260). Catalysed by alpha-1,6-mannosyltransferase: 127787412.
Dolichyl phosphate D-mannose + G10597 <=> Dolichyl phosphate + G00007 (R06261, EC 2.4.1.261). Catalysed by alpha-1,2-mannosyltransferase: 127791884.

Interactions and regulation (reference wiring, genes placed by orthology)
127792906 [MAN1B] is linked to 127794854 [MAN1A_C] (relation type not given).
127794854 [MAN1A_C] is linked to 127802638 [MGAT1] (relation type not given).
127802638 [MGAT1] is linked to 127803433 [MAN2] (relation type not given).
127803433 [MAN2] is linked to 127792451 [MGAT2] (relation type not given).
127792451 [MGAT2] is linked to 127812048 [XYLT] (relation type not given).
127812048 [XYLT] is linked to 127801549 [glycoprotein 3-alpha-L-fucosyltransferase] (relation type not given).
127801549 [glycoprotein 3-alpha-L-fucosyltransferase] is linked to 127797350 [GALT1]/127797351 [GALT1]/127799481 [GALT1] (relation type not given).
127797350 [GALT1]/127797351 [GALT1]/127799481 [GALT1] is linked to 127808682 [FUT13] (relation type not given).

Other genes on the map
127808682: alpha-(1,4)-fucosyltransferase [K14412; EC 2.4.1.65]
127797350: beta-1,3-galactosyltransferase GALT1-like [K14413; EC 2.4.1.-]
127797351: beta-1,3-galactosyltransferase GALT1-like [K14413; EC 2.4.1.-]
127799481: beta-1,3-galactosyltransferase GALT1-like isoform X1 [K14413; EC 2.4.1.-]

Modules complete in this genome
N-glycosylation by oligosaccharyltransferase (M00072)
